Protein biosynthesis > aminoacyl-tRNA synthetase activities > glutamyl-tRNA-dependent amidotransferase complex > component GatB
Elaeis guineensis, MapMan bin assignment (PLAZA 5.0)

Identifier: 17.2.8.2
Parent bin: Protein biosynthesis > aminoacyl-tRNA synthetase activities > glutamyl-tRNA-dependent amidotransferase complex

Genes assigned to this bin (1):
- p5.00_sc00076_p0106
